A KEGG organism pathway
Organism: Pedobacter ginsengisoli (Prokaryotes > Bacteria > Bacteroidota > Pedobacter)
Projected from a reference pathway through KEGG orthologs, so not all of it need apply to this organism.
Only part of this genome's gene assignments is listed here.

Genes:
  CPT03_13055: phospho-N-acetylmuramoyl-pentapeptide-transferase [K01000; EC 2.7.8.13]
  CPT03_11205: bifunctional UDP-N-acetylmuramoyl-tripeptide:D-alanyl-D-alanine ligase/alanine racemase [K01798; EC 5.1.1.1, 6.3.2.10]
  CPT03_09665: D-alanine--D-alanine ligase [K01921; EC 6.3.2.4]
  CPT03_18970: UDP-N-acetylmuramoyl-tripeptide--D-alanyl-D-alanine ligase [K01929; EC 6.3.2.10]
  murG (CPT03_13040): undecaprenyldiphospho-muramoylpentapeptide beta-N-acetylglucosaminyltransferase [K02563; EC 2.4.1.227]
  CPT03_18565: D-alanyl-D-alanine dipeptidase [K08641; EC 3.4.13.22]

The pathway described above: Vancomycin resistance - Pedobacter ginsengisoli
KEGG pathway pgs01502
Class: Human Diseases > Drug resistance: antimicrobial

Vancomycin (VCM) is a glycopeptide antibiotic agent that inhibits the synthesis of peptidolgycan in the production of bacterial cell walls. It is active in most Gram-positive bacteria and acts by binding to the D-Ala-D-Ala C-terminus of pentapeptide, thus blocking the addition of subunits to the peptidoglycan backbone. The resistance to VCM was first described among enterococci in the late 1980s in Europe. Subsequently, vancomycin-resistant enteococci (VRE) have been observed in many countries. The genes encoding resistance are carried on plasmids that can tranfer themselves from cell to cell and on tranponsons that can jump from plamids to the chromosome. Up to now, at least six resistance operon types are characterized, namely VanA, VanB, VanC, VanD, VanE and VanG. The VanA and VanB operons are detected on plasmids or in the chromosome, whereas the rest are found in the chromosome. In addition, Streptomyces, which is non-pathogenic, non-glycopeptide-producing actinomycete, also shows high-level resistance to VCM. In Streptomyces, novel genes (vanK and vanJ) are characterized with no counterparts found in the resistance clusters of pathogenic bacteria. The expression of vancomycin resistance pathway is induced by the VanS-VanR two component system, and D-Ala-D-Lac or D-Ala-D-Ser dipsipeptides are formed in place of D-Ala-D-Ala dipeptide. Thus, VCM cannot bind to pentadepsipeptide[D-Lac] or pentadepsipeptide[D-Ser]. The D-Ala-D-Lac variation shows high levels of resistance to VCM, especially in VanA type, wheras the D-Ala-D-Ser variation shows low levels of resistance. The modified pepidoglycan can interact with cross-linking enzymes (PBPs), thus cell wall is successfully formed.
